# Zpz_sc07122.1.g00010.1.am.mk targets (part 8 of 14)

Organism: Zoysia pacifica
Source: PlantRegMap

Genes with the motif in their promoter, continued:
Zpz_sc00988.1.g00100.1.sm.mkhc, Zpz_sc00988.1.g00110.1.am.mk, Zpz_sc00989.1.g00010.1.am.mk, Zpz_sc00989.1.g00140.1.am.mk, Zpz_sc00990.1.g00030.1.am.mk, Zpz_sc00990.1.g00050.1.am.mk, Zpz_sc00990.1.g00060.1.am.mk, Zpz_sc00990.1.g00080.1.sm.mkhc, Zpz_sc00990.1.g00130.1.sm.mk, Zpz_sc00990.1.g00140.1.sm.mkhc, Zpz_sc00991.1.g00010.1.am.mk, Zpz_sc00991.1.g00110.1.am.mk, Zpz_sc00991.1.g00130.1.am.mk, Zpz_sc00991.1.g00140.1.sm.mkhc, Zpz_sc00992.1.g00010.1.am.mk, Zpz_sc00992.1.g00030.1.am.mkhc, Zpz_sc00992.1.g00040.1.sm.mkhc, Zpz_sc00992.1.g00060.1.sm.mkhc, Zpz_sc00992.1.g00120.1.am.mk, Zpz_sc00992.1.g00170.1.am.mkhc, Zpz_sc00992.1.g00180.1.sm.mk, Zpz_sc00994.1.g00030.1.sm.mk, Zpz_sc00995.1.g00030.1.sm.mk, Zpz_sc00995.1.g00070.1.sm.mkhc, Zpz_sc00995.1.g00230.1.sm.mkhc,
Zpz_sc00996.1.g00050.1.sm.mkhc, Zpz_sc00996.1.g00100.1.am.mkhc, Zpz_sc00996.1.g00110.1.sm.mkhc, Zpz_sc00997.1.g00030.1.sm.mkhc, Zpz_sc00997.1.g00040.1.am.mk, Zpz_sc00998.1.g00080.1.am.mk, Zpz_sc00998.1.g00090.1.sm.mkhc, Zpz_sc00998.1.g00210.1.am.mk, Zpz_sc00998.1.g00220.1.sm.mk, Zpz_sc00998.1.g00230.1.am.mk, Zpz_sc00998.1.g00280.1.am.mk, Zpz_sc00998.1.g00290.1.sm.mkhc, Zpz_sc00999.1.g00110.1.sm.mkhc, Zpz_sc00999.1.g00230.1.sm.mk, Zpz_sc00999.1.g00310.1.am.mk, Zpz_sc01000.1.g00010.1.am.mk, Zpz_sc01002.1.g00090.1.sm.mkhc, Zpz_sc01002.1.g00100.1.am.mk, Zpz_sc01002.1.g00120.1.sm.mkhc, Zpz_sc01003.1.g00040.1.am.mk, Zpz_sc01003.1.g00120.1.am.mk, Zpz_sc01003.1.g00130.1.am.mk, Zpz_sc01003.1.g00180.1.am.mk, Zpz_sc01003.1.g00190.1.sm.mk, Zpz_sc01003.1.g00290.1.sm.mkhc,
Zpz_sc01003.1.g00300.1.sm.mkhc, Zpz_sc01005.1.g00020.1.sm.mkhc, Zpz_sc01005.1.g00200.1.sm.mkhc, Zpz_sc01006.1.g00070.1.am.mk, Zpz_sc01006.1.g00090.1.sm.mkhc, Zpz_sc01006.1.g00100.1.sm.mkhc, Zpz_sc01006.1.g00120.1.am.mk, Zpz_sc01006.1.g00150.1.sm.mk, Zpz_sc01007.1.g00050.1.sm.mkhc, Zpz_sc01007.1.g00060.1.am.mk, Zpz_sc01008.1.g00050.1.am.mk, Zpz_sc01008.1.g00120.1.am.mk, Zpz_sc01008.1.g00210.1.sm.mk, Zpz_sc01008.1.g00290.1.am.mk, Zpz_sc01009.1.g00020.1.am.mk, Zpz_sc01009.1.g00030.1.am.mk, Zpz_sc01010.1.g00020.1.sm.mk, Zpz_sc01010.1.g00040.1.am.mkhc, Zpz_sc01010.1.g00120.1.am.mk, Zpz_sc01010.1.g00130.1.am.mk, Zpz_sc01011.1.g00030.1.am.mk, Zpz_sc01011.1.g00090.1.sm.mkhc, Zpz_sc01011.1.g00100.1.sm.mk, Zpz_sc01011.1.g00160.1.sm.mkhc, Zpz_sc01012.1.g00060.1.am.mk,
Zpz_sc01012.1.g00110.1.sm.mk, Zpz_sc01012.1.g00140.1.am.mk, Zpz_sc01012.1.g00150.1.am.mk, Zpz_sc01013.1.g00110.1.sm.mk, Zpz_sc01013.1.g00120.1.sm.mkhc, Zpz_sc01014.1.g00030.1.am.mk, Zpz_sc01014.1.g00050.1.sm.mkhc, Zpz_sc01016.1.g00050.1.sm.mkhc, Zpz_sc01017.1.g00040.1.am.mk, Zpz_sc01017.1.g00050.1.sm.mk, Zpz_sc01017.1.g00210.1.sm.mk, Zpz_sc01018.1.g00020.1.am.mkhc, Zpz_sc01018.1.g00030.1.sm.mk, Zpz_sc01019.1.g00070.1.am.mk, Zpz_sc01019.1.g00130.1.sm.mkhc, Zpz_sc01019.1.g00190.1.am.mk, Zpz_sc01019.1.g00200.1.sm.mk, Zpz_sc01019.1.g00220.1.sm.mkhc, Zpz_sc01019.1.g00240.1.sm.mkhc, Zpz_sc01019.1.g00260.1.am.mkhc, Zpz_sc01020.1.g00060.1.sm.mkhc, Zpz_sc01020.1.g00080.1.am.mk, Zpz_sc01020.1.g00090.1.am.mk, Zpz_sc01020.1.g00100.1.sm.mkhc, Zpz_sc01020.1.g00190.1.sm.mk,
Zpz_sc01021.1.g00040.1.am.mk, Zpz_sc01021.1.g00050.1.sm.mkhc, Zpz_sc01021.1.g00100.1.sm.mkhc, Zpz_sc01021.1.g00110.1.am.mk, Zpz_sc01021.1.g00160.1.am.mk, Zpz_sc01022.1.g00070.1.am.mk, Zpz_sc01023.1.g00030.1.sm.mkhc, Zpz_sc01023.1.g00050.1.sm.mkhc, Zpz_sc01023.1.g00090.1.am.mk, Zpz_sc01023.1.g00140.1.am.mk, Zpz_sc01023.1.g00170.1.sm.mk, Zpz_sc01024.1.g00060.1.sm.mkhc, Zpz_sc01025.1.g00010.1.am.mk, Zpz_sc01025.1.g00050.1.sm.mkhc, Zpz_sc01025.1.g00110.1.sm.mk, Zpz_sc01025.1.g00150.1.sm.mk, Zpz_sc01025.1.g00190.1.sm.mkhc, Zpz_sc01025.1.g00210.1.am.mk, Zpz_sc01026.1.g00070.1.sm.mkhc, Zpz_sc01026.1.g00100.1.sm.mkhc, Zpz_sc01026.1.g00220.1.sm.mkhc, Zpz_sc01027.1.g00010.1.am.mk, Zpz_sc01027.1.g00060.1.am.mk, Zpz_sc01027.1.g00230.1.sm.mkhc, Zpz_sc01028.1.g00020.1.sm.mkhc,
Zpz_sc01028.1.g00040.1.sm.mk, Zpz_sc01028.1.g00060.1.am.mkhc, Zpz_sc01028.1.g00100.1.sm.mkhc, Zpz_sc01028.1.g00160.1.sm.mkhc, Zpz_sc01028.1.g00170.1.am.mkhc, Zpz_sc01029.1.g00040.1.sm.mk, Zpz_sc01029.1.g00050.1.sm.mk, Zpz_sc01029.1.g00140.1.sm.mkhc, Zpz_sc01029.1.g00160.1.am.mk, Zpz_sc01030.1.g00090.1.am.mk, Zpz_sc01031.1.g00050.1.sm.mk, Zpz_sc01032.1.g00020.1.am.mk, Zpz_sc01032.1.g00030.1.am.mkhc, Zpz_sc01032.1.g00070.1.sm.mk, Zpz_sc01032.1.g00090.1.sm.mkhc, Zpz_sc01032.1.g00100.1.sm.mk, Zpz_sc01032.1.g00110.1.sm.mkhc, Zpz_sc01032.1.g00190.1.am.mk, Zpz_sc01032.1.g00230.1.am.mk, Zpz_sc01032.1.g00250.1.am.mkhc, Zpz_sc01033.1.g00030.1.sm.mk, Zpz_sc01033.1.g00150.1.am.mk, Zpz_sc01033.1.g00170.1.am.mk, Zpz_sc01033.1.g00200.1.am.mk, Zpz_sc01034.1.g00110.1.sm.mkhc,
Zpz_sc01034.1.g00150.1.sm.mkhc, Zpz_sc01035.1.g00030.1.am.mk, Zpz_sc01036.1.g00010.1.sm.mk, Zpz_sc01036.1.g00060.1.am.mkhc, Zpz_sc01037.1.g00020.1.am.mk, Zpz_sc01037.1.g00030.1.sm.mk, Zpz_sc01038.1.g00120.1.am.mkhc, Zpz_sc01038.1.g00130.1.sm.mkhc, Zpz_sc01038.1.g00150.1.sm.mk, Zpz_sc01039.1.g00060.1.am.mk, Zpz_sc01039.1.g00070.1.sm.mkhc, Zpz_sc01039.1.g00080.1.sm.mk, Zpz_sc01039.1.g00150.1.sm.mk, Zpz_sc01039.1.g00160.1.sm.mkhc, Zpz_sc01039.1.g00190.1.am.mk, Zpz_sc01039.1.g00210.1.sm.mk, Zpz_sc01040.1.g00040.1.sm.mkhc, Zpz_sc01041.1.g00010.1.am.mkhc, Zpz_sc01041.1.g00030.1.am.mk, Zpz_sc01041.1.g00060.1.sm.mkhc, Zpz_sc01041.1.g00170.1.am.mk, Zpz_sc01041.1.g00190.1.am.mk, Zpz_sc01041.1.g00200.1.am.mk, Zpz_sc01042.1.g00050.1.sm.mk, Zpz_sc01042.1.g00070.1.sm.mk,
Zpz_sc01042.1.g00080.1.sm.mk, Zpz_sc01042.1.g00090.1.sm.mk, Zpz_sc01042.1.g00180.1.am.mk, Zpz_sc01042.1.g00260.1.sm.mk, Zpz_sc01042.1.g00270.1.am.mk, Zpz_sc01042.1.g00280.1.am.mk, Zpz_sc01042.1.g00290.1.am.mk, Zpz_sc01043.1.g00010.1.am.mk, Zpz_sc01043.1.g00050.1.sm.mkhc, Zpz_sc01043.1.g00080.1.sm.mkhc, Zpz_sc01043.1.g00100.1.sm.mk, Zpz_sc01044.1.g00090.1.sm.mkhc, Zpz_sc01045.1.g00040.1.am.mk, Zpz_sc01045.1.g00090.1.sm.mkhc, Zpz_sc01045.1.g00100.1.sm.mk, Zpz_sc01045.1.g00170.1.am.mk, Zpz_sc01045.1.g00250.1.sm.mkhc, Zpz_sc01045.1.g00290.1.sm.mk, Zpz_sc01045.1.g00310.1.sm.mkhc, Zpz_sc01045.1.g00330.1.sm.mkhc, Zpz_sc01045.1.g00340.1.am.mk, Zpz_sc01045.1.g00360.1.am.mk, Zpz_sc01046.1.g00060.1.sm.mkhc, Zpz_sc01046.1.g00070.1.am.mk, Zpz_sc01047.1.g00010.1.sm.mkhc,
Zpz_sc01047.1.g00060.1.sm.mkhc, Zpz_sc01047.1.g00130.1.sm.mkhc, Zpz_sc01047.1.g00140.1.am.mk, Zpz_sc01047.1.g00160.1.sm.mkhc, Zpz_sc01047.1.g00180.1.am.mk, Zpz_sc01047.1.g00210.1.sm.mk, Zpz_sc01047.1.g00220.1.sm.mk, Zpz_sc01047.1.g00230.1.am.mk, Zpz_sc01047.1.g00240.1.am.mk, Zpz_sc01048.1.g00010.1.am.mk, Zpz_sc01048.1.g00120.1.am.mk, Zpz_sc01049.1.g00010.1.sm.mk, Zpz_sc01049.1.g00050.1.am.mk, Zpz_sc01050.1.g00020.1.sm.mk, Zpz_sc01051.1.g00040.1.sm.mk, Zpz_sc01051.1.g00070.1.am.mk, Zpz_sc01051.1.g00090.1.sm.mk, Zpz_sc01051.1.g00110.1.am.mk, Zpz_sc01051.1.g00140.1.sm.mkhc, Zpz_sc01051.1.g00150.1.sm.mk, Zpz_sc01051.1.g00160.1.sm.mkhc, Zpz_sc01052.1.g00030.1.am.mk, Zpz_sc01052.1.g00060.1.am.mk, Zpz_sc01054.1.g00010.1.am.mk, Zpz_sc01054.1.g00040.1.sm.mkhc,
Zpz_sc01054.1.g00050.1.am.mkhc, Zpz_sc01054.1.g00100.1.am.mk, Zpz_sc01054.1.g00110.1.am.mk, Zpz_sc01055.1.g00140.1.sm.mkhc, Zpz_sc01055.1.g00160.1.am.mk, Zpz_sc01055.1.g00180.1.am.mkhc, Zpz_sc01055.1.g00200.1.sm.mkhc, Zpz_sc01055.1.g00250.1.am.mk, Zpz_sc01056.1.g00010.1.am.mk, Zpz_sc01056.1.g00060.1.am.mkhc, Zpz_sc01056.1.g00080.1.am.mkhc, Zpz_sc01056.1.g00100.1.am.mk, Zpz_sc01056.1.g00120.1.am.mkhc, Zpz_sc01056.1.g00160.1.sm.mkhc, Zpz_sc01056.1.g00170.1.am.mk, Zpz_sc01056.1.g00180.1.sm.mkhc, Zpz_sc01056.1.g00190.1.sm.mk, Zpz_sc01057.1.g00050.1.sm.mkhc, Zpz_sc01057.1.g00080.1.sm.mk, Zpz_sc01057.1.g00100.1.am.mk, Zpz_sc01057.1.g00110.1.am.mk, Zpz_sc01057.1.g00120.1.sm.mk, Zpz_sc01057.1.g00130.1.sm.mk, Zpz_sc01057.1.g00150.1.sm.mk, Zpz_sc01057.1.g00160.1.sm.mk,
Zpz_sc01058.1.g00050.1.am.mk, Zpz_sc01058.1.g00140.1.sm.mkhc, Zpz_sc01058.1.g00180.1.am.mk, Zpz_sc01060.1.g00030.1.sm.mkhc, Zpz_sc01060.1.g00040.1.sm.mkhc, Zpz_sc01060.1.g00050.1.sm.mk, Zpz_sc01060.1.g00060.1.sm.mkhc, Zpz_sc01064.1.g00010.1.sm.mk, Zpz_sc01064.1.g00050.1.sm.mkhc, Zpz_sc01064.1.g00090.1.sm.mk, Zpz_sc01064.1.g00190.1.am.mk, Zpz_sc01064.1.g00200.1.am.mk, Zpz_sc01064.1.g00210.1.am.mk, Zpz_sc01064.1.g00220.1.sm.mk, Zpz_sc01067.1.g00020.1.sm.mkhc, Zpz_sc01067.1.g00030.1.sm.mkhc, Zpz_sc01067.1.g00090.1.es.mkhc, Zpz_sc01067.1.g00100.1.sm.mk, Zpz_sc01067.1.g00190.1.am.mk, Zpz_sc01067.1.g00240.1.am.mk, Zpz_sc01067.1.g00270.1.am.mk, Zpz_sc01067.1.g00280.1.am.mk, Zpz_sc01068.1.g00060.1.sm.mkhc, Zpz_sc01068.1.g00130.1.am.mk, Zpz_sc01068.1.g00140.1.sm.mkhc,
Zpz_sc01069.1.g00010.1.sm.mkhc, Zpz_sc01069.1.g00100.1.am.mk, Zpz_sc01069.1.g00130.1.am.mk, Zpz_sc01070.1.g00010.1.sm.mk, Zpz_sc01070.1.g00120.1.sm.mk, Zpz_sc01070.1.g00130.1.am.mk, Zpz_sc01070.1.g00140.1.sm.mk, Zpz_sc01070.1.g00150.1.sm.mkhc, Zpz_sc01070.1.g00230.1.am.mk, Zpz_sc01070.1.g00240.1.sm.mkhc, Zpz_sc01071.1.g00120.1.sm.mkhc, Zpz_sc01072.1.g00010.1.am.mk, Zpz_sc01072.1.g00040.1.am.mk, Zpz_sc01072.1.g00060.1.sm.mkhc, Zpz_sc01072.1.g00080.1.am.mk, Zpz_sc01072.1.g00110.1.sm.mk, Zpz_sc01072.1.g00140.1.sm.mk, Zpz_sc01072.1.g00150.1.sm.mk, Zpz_sc01072.1.g00200.1.am.mk, Zpz_sc01072.1.g00220.1.sm.mk, Zpz_sc01073.1.g00070.1.sm.mkhc, Zpz_sc01073.1.g00150.1.am.mk, Zpz_sc01074.1.g00010.1.am.mk, Zpz_sc01074.1.g00040.1.sm.mk, Zpz_sc01074.1.g00070.1.sm.mkhc,
Zpz_sc01074.1.g00150.1.sm.mkhc, Zpz_sc01074.1.g00180.1.am.mk, Zpz_sc01074.1.g00200.1.am.mk, Zpz_sc01075.1.g00050.1.sm.mkhc, Zpz_sc01075.1.g00060.1.am.mk, Zpz_sc01076.1.g00050.1.sm.mkhc, Zpz_sc01076.1.g00080.1.sm.mk, Zpz_sc01076.1.g00090.1.sm.mk, Zpz_sc01077.1.g00110.1.sm.mk, Zpz_sc01078.1.g00050.1.am.mk, Zpz_sc01078.1.g00130.1.sm.mk, Zpz_sc01078.1.g00150.1.sm.mk, Zpz_sc01078.1.g00290.1.am.mk, Zpz_sc01079.1.g00020.1.am.mkhc, Zpz_sc01080.1.g00080.1.sm.mkhc, Zpz_sc01080.1.g00240.1.am.mkhc, Zpz_sc01080.1.g00250.1.am.mk, Zpz_sc01081.1.g00060.1.sm.mk, Zpz_sc01081.1.g00140.1.am.mkhc, Zpz_sc01081.1.g00190.1.sm.mk, Zpz_sc01082.1.g00110.1.am.mk, Zpz_sc01083.1.g00100.1.sm.mkhc, Zpz_sc01083.1.g00110.1.sm.mk, Zpz_sc01083.1.g00150.1.am.mk, Zpz_sc01084.1.g00120.1.sm.mkhc,
Zpz_sc01084.1.g00160.1.am.mk, Zpz_sc01085.1.g00010.1.am.mk, Zpz_sc01085.1.g00050.1.sm.mkhc, Zpz_sc01085.1.g00110.1.am.mk, Zpz_sc01085.1.g00140.1.am.mk, Zpz_sc01085.1.g00150.1.sm.mk, Zpz_sc01085.1.g00180.1.sm.mkhc, Zpz_sc01086.1.g00040.1.sm.mkhc, Zpz_sc01086.1.g00100.1.sm.mkhc, Zpz_sc01086.1.g00170.1.am.mkhc, Zpz_sc01087.1.g00060.1.sm.mk, Zpz_sc01087.1.g00070.1.es.mkhc, Zpz_sc01087.1.g00090.1.am.mk, Zpz_sc01087.1.g00120.1.sm.mkhc, Zpz_sc01087.1.g00210.1.sm.mkhc, Zpz_sc01088.1.g00170.1.am.mk, Zpz_sc01088.1.g00190.1.am.mkhc, Zpz_sc01088.1.g00210.1.sm.mkhc, Zpz_sc01089.1.g00010.1.am.mk, Zpz_sc01089.1.g00020.1.am.mk, Zpz_sc01089.1.g00030.1.am.mk, Zpz_sc01089.1.g00070.1.sm.mkhc, Zpz_sc01089.1.g00080.1.sm.mk, Zpz_sc01089.1.g00190.1.sm.mk, Zpz_sc01089.1.g00200.1.am.mk,
Zpz_sc01090.1.g00080.1.sm.mkhc, Zpz_sc01090.1.g00130.1.sm.mkhc, Zpz_sc01090.1.g00150.1.am.mk, Zpz_sc01091.1.g00050.1.am.mk, Zpz_sc01092.1.g00070.1.sm.mk, Zpz_sc01092.1.g00100.1.sm.mk, Zpz_sc01092.1.g00110.1.sm.mkhc, Zpz_sc01092.1.g00150.1.sm.mkhc, Zpz_sc01092.1.g00170.1.am.mk, Zpz_sc01092.1.g00180.1.am.mk, Zpz_sc01092.1.g00210.1.am.mkhc, Zpz_sc01093.1.g00010.1.am.mk, Zpz_sc01093.1.g00070.1.am.mk, Zpz_sc01093.1.g00080.1.sm.mk, Zpz_sc01093.1.g00100.1.sm.mkhc, Zpz_sc01093.1.g00120.1.sm.mkhc, Zpz_sc01094.1.g00090.1.am.mk, Zpz_sc01094.1.g00120.1.am.mk, Zpz_sc01095.1.g00030.1.sm.mk, Zpz_sc01095.1.g00040.1.am.mk, Zpz_sc01095.1.g00070.1.sm.mkhc, Zpz_sc01095.1.g00120.1.am.mkhc, Zpz_sc01095.1.g00160.1.am.mk, Zpz_sc01095.1.g00180.1.am.mk, Zpz_sc01096.1.g00100.1.sm.mk,
Zpz_sc01096.1.g00110.1.sm.mkhc, Zpz_sc01096.1.g00120.1.sm.mkhc, Zpz_sc01096.1.g00130.1.sm.mk, Zpz_sc01096.1.g00160.1.sm.mkhc, Zpz_sc01096.1.g00170.1.sm.mk, Zpz_sc01096.1.g00190.1.sm.mk, Zpz_sc01096.1.g00200.1.sm.mk, Zpz_sc01097.1.g00020.1.am.mk, Zpz_sc01098.1.g00020.1.sm.mk, Zpz_sc01098.1.g00170.1.sm.mk, Zpz_sc01098.1.g00190.1.am.mk, Zpz_sc01098.1.g00200.1.sm.mk, Zpz_sc01101.1.g00050.1.am.mk, Zpz_sc01101.1.g00100.1.sm.mkhc, Zpz_sc01101.1.g00130.1.sm.mkhc, Zpz_sc01101.1.g00150.1.sm.mk, Zpz_sc01101.1.g00200.1.sm.mk, Zpz_sc01101.1.g00210.1.sm.mkhc, Zpz_sc01101.1.g00220.1.sm.mk, Zpz_sc01103.1.g00060.1.sm.mkhc, Zpz_sc01103.1.g00080.1.sm.mkhc, Zpz_sc01103.1.g00100.1.sm.mk, Zpz_sc01103.1.g00230.1.sm.mkhc, Zpz_sc01104.1.g00030.1.am.mk, Zpz_sc01104.1.g00180.1.sm.mkhc,
Zpz_sc01105.1.g00010.1.am.mk, Zpz_sc01105.1.g00080.1.sm.mkhc, Zpz_sc01105.1.g00100.1.sm.mk, Zpz_sc01105.1.g00150.1.sm.mk, Zpz_sc01106.1.g00050.1.am.mk, Zpz_sc01106.1.g00120.1.sm.mk, Zpz_sc01106.1.g00140.1.sm.mk, Zpz_sc01107.1.g00040.1.sm.mkhc, Zpz_sc01107.1.g00050.1.sm.mk, Zpz_sc01107.1.g00140.1.sm.mkhc, Zpz_sc01107.1.g00200.1.am.mk, Zpz_sc01107.1.g00210.1.sm.mk, Zpz_sc01108.1.g00060.1.am.mk, Zpz_sc01109.1.g00110.1.sm.mkhc, Zpz_sc01109.1.g00140.1.am.mkhc, Zpz_sc01109.1.g00150.1.am.mk, Zpz_sc01109.1.g00180.1.am.mk, Zpz_sc01109.1.g00190.1.sm.mk, Zpz_sc01110.1.g00100.1.am.mkhc, Zpz_sc01110.1.g00110.1.sm.mkhc, Zpz_sc01110.1.g00120.1.sm.mkhc, Zpz_sc01111.1.g00050.1.am.mkhc, Zpz_sc01111.1.g00100.1.am.mk, Zpz_sc01112.1.g00010.1.am.mk, Zpz_sc01112.1.g00020.1.sm.mk,
Zpz_sc01112.1.g00090.1.sm.mkhc, Zpz_sc01112.1.g00110.1.sm.mkhc, Zpz_sc01112.1.g00130.1.am.mk, Zpz_sc01112.1.g00180.1.sm.mk, Zpz_sc01112.1.g00210.1.sm.mkhc, Zpz_sc01112.1.g00220.1.sm.mk, Zpz_sc01112.1.g00270.1.am.mk, Zpz_sc01113.1.g00180.1.sm.mk, Zpz_sc01114.1.g00070.1.am.mkhc, Zpz_sc01114.1.g00100.1.am.mkhc, Zpz_sc01115.1.g00010.1.sm.mkhc, Zpz_sc01115.1.g00100.1.sm.mk, Zpz_sc01115.1.g00190.1.sm.mkhc, Zpz_sc01116.1.g00050.1.am.mk, Zpz_sc01116.1.g00070.1.sm.mk, Zpz_sc01116.1.g00130.1.am.mk, Zpz_sc01117.1.g00100.1.am.mk, Zpz_sc01118.1.g00030.1.am.mk, Zpz_sc01118.1.g00060.1.sm.mkhc, Zpz_sc01118.1.g00110.1.am.mkhc, Zpz_sc01118.1.g00120.1.sm.mk, Zpz_sc01118.1.g00140.1.sm.mk, Zpz_sc01118.1.g00210.1.sm.mkhc, Zpz_sc01119.1.g00010.1.sm.mk, Zpz_sc01119.1.g00030.1.sm.mkhc,
Zpz_sc01120.1.g00050.1.sm.mkhc, Zpz_sc01121.1.g00040.1.am.mk, Zpz_sc01121.1.g00050.1.sm.mk, Zpz_sc01121.1.g00090.1.sm.mk, Zpz_sc01121.1.g00190.1.am.mk, Zpz_sc01121.1.g00200.1.am.mk, Zpz_sc01122.1.g00010.1.sm.mkhc, Zpz_sc01122.1.g00060.1.sm.mkhc, Zpz_sc01122.1.g00090.1.am.mk, Zpz_sc01122.1.g00110.1.sm.mkhc, Zpz_sc01124.1.g00010.1.sm.mk, Zpz_sc01124.1.g00020.1.sm.mkhc, Zpz_sc01124.1.g00080.1.sm.mkhc, Zpz_sc01124.1.g00120.1.sm.mkhc, Zpz_sc01124.1.g00220.1.sm.mkhc, Zpz_sc01124.1.g00230.1.sm.mkhc, Zpz_sc01125.1.g00020.1.am.mk, Zpz_sc01125.1.g00090.1.am.mk, Zpz_sc01125.1.g00110.1.sm.mkhc, Zpz_sc01126.1.g00070.1.sm.mkhc, Zpz_sc01126.1.g00150.1.am.mk, Zpz_sc01126.1.g00310.1.am.mk, Zpz_sc01127.1.g00050.1.am.mk, Zpz_sc01127.1.g00070.1.sm.mk, Zpz_sc01128.1.g00030.1.sm.mkhc,
Zpz_sc01128.1.g00050.1.sm.mkhc, Zpz_sc01128.1.g00130.1.sm.mk, Zpz_sc01128.1.g00140.1.sm.mk, Zpz_sc01128.1.g00200.1.am.mk, Zpz_sc01128.1.g00230.1.am.mk, Zpz_sc01128.1.g00240.1.am.mk, Zpz_sc01129.1.g00050.1.sm.mk, Zpz_sc01129.1.g00060.1.sm.mk, Zpz_sc01129.1.g00070.1.sm.mk, Zpz_sc01129.1.g00100.1.am.mk, Zpz_sc01129.1.g00140.1.am.mk, Zpz_sc01130.1.g00030.1.sm.mk, Zpz_sc01131.1.g00090.1.am.mk, Zpz_sc01132.1.g00050.1.sm.mk, Zpz_sc01132.1.g00130.1.sm.mkhc, Zpz_sc01132.1.g00160.1.am.mk, Zpz_sc01132.1.g00240.1.am.mk, Zpz_sc01133.1.g00010.1.am.mkhc, Zpz_sc01133.1.g00030.1.sm.mk, Zpz_sc01134.1.g00010.1.am.mk, Zpz_sc01134.1.g00020.1.am.mkhc, Zpz_sc01134.1.g00090.1.am.mk, Zpz_sc01134.1.g00100.1.am.mk, Zpz_sc01134.1.g00120.1.sm.mkhc, Zpz_sc01134.1.g00130.1.am.mkhc,
Zpz_sc01134.1.g00220.1.sm.mk, Zpz_sc01135.1.g00010.1.sm.mkhc, Zpz_sc01135.1.g00080.1.am.mk, Zpz_sc01135.1.g00140.1.sm.mk, Zpz_sc01136.1.g00010.1.sm.mkhc, Zpz_sc01137.1.g00040.1.sm.mk, Zpz_sc01138.1.g00010.1.sm.mkhc, Zpz_sc01138.1.g00040.1.sm.mk, Zpz_sc01138.1.g00100.1.sm.mk, Zpz_sc01140.1.g00060.1.sm.mk, Zpz_sc01140.1.g00110.1.sm.mkhc, Zpz_sc01140.1.g00130.1.sm.mkhc, Zpz_sc01140.1.g00160.1.sm.mkhc, Zpz_sc01141.1.g00030.1.sm.mkhc, Zpz_sc01141.1.g00070.1.sm.mkhc, Zpz_sc01141.1.g00110.1.am.mk, Zpz_sc01141.1.g00130.1.am.mk, Zpz_sc01142.1.g00070.1.sm.mk, Zpz_sc01142.1.g00150.1.am.mk, Zpz_sc01142.1.g00170.1.sm.mkhc, Zpz_sc01143.1.g00060.1.am.mk, Zpz_sc01143.1.g00080.1.sm.mk, Zpz_sc01143.1.g00120.1.sm.mkhc, Zpz_sc01143.1.g00130.1.sm.mkhc, Zpz_sc01143.1.g00150.1.sm.mkhc,
Zpz_sc01144.1.g00070.1.es.mkhc, Zpz_sc01145.1.g00050.1.am.mk, Zpz_sc01145.1.g00060.1.sm.mk, Zpz_sc01145.1.g00150.1.am.mk, Zpz_sc01146.1.g00010.1.am.mk, Zpz_sc01146.1.g00020.1.am.mk, Zpz_sc01146.1.g00060.1.am.mk, Zpz_sc01146.1.g00110.1.am.mkhc, Zpz_sc01146.1.g00150.1.am.mk, Zpz_sc01146.1.g00170.1.sm.mkhc, Zpz_sc01146.1.g00220.1.am.mk, Zpz_sc01146.1.g00270.1.sm.mk, Zpz_sc01147.1.g00150.1.am.mk, Zpz_sc01147.1.g00170.1.sm.mkhc, Zpz_sc01147.1.g00180.1.am.mk, Zpz_sc01147.1.g00210.1.sm.mkhc, Zpz_sc01148.1.g00020.1.am.mk, Zpz_sc01148.1.g00030.1.sm.mkhc, Zpz_sc01148.1.g00040.1.sm.mkhc, Zpz_sc01148.1.g00080.1.sm.mk, Zpz_sc01148.1.g00100.1.am.mkhc, Zpz_sc01148.1.g00110.1.am.mkhc, Zpz_sc01148.1.g00140.1.sm.mk, Zpz_sc01149.1.g00040.1.sm.mk, Zpz_sc01149.1.g00050.1.sm.mk,
Zpz_sc01149.1.g00130.1.sm.mk, Zpz_sc01149.1.g00140.1.sm.mkhc, Zpz_sc01149.1.g00150.1.sm.mk, Zpz_sc01149.1.g00160.1.sm.mkhc, Zpz_sc01150.1.g00080.1.sm.mkhc, Zpz_sc01150.1.g00110.1.sm.mkhc, Zpz_sc01150.1.g00180.1.am.mk, Zpz_sc01151.1.g00090.1.sm.mk, Zpz_sc01152.1.g00010.1.sm.mkhc, Zpz_sc01152.1.g00020.1.am.mk, Zpz_sc01154.1.g00020.1.sm.mkhc, Zpz_sc01154.1.g00050.1.am.mk, Zpz_sc01154.1.g00060.1.am.mk, Zpz_sc01154.1.g00120.1.am.mk, Zpz_sc01154.1.g00190.1.am.mk, Zpz_sc01154.1.g00200.1.am.mk, Zpz_sc01155.1.g00020.1.am.mk, Zpz_sc01156.1.g00040.1.am.mk, Zpz_sc01156.1.g00080.1.sm.mkhc, Zpz_sc01156.1.g00100.1.sm.mkhc, Zpz_sc01156.1.g00140.1.am.mkhc, Zpz_sc01158.1.g00010.1.am.mk, Zpz_sc01158.1.g00200.1.sm.mk, Zpz_sc01159.1.g00020.1.am.mk, Zpz_sc01159.1.g00030.1.am.mk,
Zpz_sc01159.1.g00120.1.sm.mkhc, Zpz_sc01159.1.g00170.1.sm.mkhc, Zpz_sc01161.1.g00070.1.sm.mk, Zpz_sc01161.1.g00090.1.am.mkhc, Zpz_sc01161.1.g00100.1.sm.mk, Zpz_sc01161.1.g00150.1.am.mk, Zpz_sc01161.1.g00160.1.sm.mkhc, Zpz_sc01162.1.g00020.1.sm.mkhc, Zpz_sc01162.1.g00050.1.am.mkhc, Zpz_sc01162.1.g00080.1.sm.mkhc, Zpz_sc01162.1.g00150.1.am.mkhc, Zpz_sc01162.1.g00170.1.am.mk, Zpz_sc01162.1.g00190.1.sm.mkhc, Zpz_sc01163.1.g00080.1.sm.mkhc, Zpz_sc01163.1.g00140.1.am.mkhc, Zpz_sc01163.1.g00160.1.sm.mkhc, Zpz_sc01163.1.g00200.1.am.mk, Zpz_sc01163.1.g00210.1.am.mk, Zpz_sc01164.1.g00050.1.am.mk, Zpz_sc01164.1.g00070.1.sm.mk, Zpz_sc01164.1.g00140.1.am.mk, Zpz_sc01164.1.g00150.1.sm.mkhc, Zpz_sc01165.1.g00030.1.sm.mk, Zpz_sc01165.1.g00040.1.sm.mkhc, Zpz_sc01165.1.g00200.1.sm.mkhc,
Zpz_sc01165.1.g00210.1.sm.mk, Zpz_sc01165.1.g00240.1.sm.mk, Zpz_sc01166.1.g00010.1.sm.mk, Zpz_sc01166.1.g00030.1.am.mk, Zpz_sc01166.1.g00090.1.sm.mk, Zpz_sc01167.1.g00040.1.am.mk, Zpz_sc01167.1.g00080.1.sm.mkhc, Zpz_sc01168.1.g00150.1.sm.mk, Zpz_sc01168.1.g00190.1.sm.mk, Zpz_sc01168.1.g00210.1.sm.mkhc, Zpz_sc01168.1.g00220.1.sm.mk, Zpz_sc01169.1.g00020.1.am.mk, Zpz_sc01170.1.g00090.1.am.mk, Zpz_sc01170.1.g00100.1.am.mk, Zpz_sc01170.1.g00110.1.sm.mkhc, Zpz_sc01170.1.g00120.1.sm.mkhc, Zpz_sc01171.1.g00070.1.sm.mk, Zpz_sc01172.1.g00210.1.am.mk, Zpz_sc01172.1.g00220.1.am.mk, Zpz_sc01173.1.g00100.1.am.mk, Zpz_sc01175.1.g00080.1.am.mk, Zpz_sc01175.1.g00110.1.am.mk, Zpz_sc01175.1.g00120.1.sm.mk, Zpz_sc01176.1.g00080.1.es.mkhc, Zpz_sc01176.1.g00130.1.am.mkhc,
Zpz_sc01178.1.g00080.1.am.mk, Zpz_sc01178.1.g00120.1.sm.mkhc, Zpz_sc01178.1.g00150.1.sm.mkhc, Zpz_sc01178.1.g00160.1.sm.mk, Zpz_sc01179.1.g00180.1.sm.mkhc, Zpz_sc01181.1.g00070.1.am.mk, Zpz_sc01181.1.g00090.1.sm.mk, Zpz_sc01182.1.g00040.1.am.mk, Zpz_sc01182.1.g00050.1.sm.mk, Zpz_sc01182.1.g00080.1.am.mk, Zpz_sc01182.1.g00090.1.sm.mkhc, Zpz_sc01182.1.g00130.1.am.mkhc, Zpz_sc01182.1.g00140.1.am.mk, Zpz_sc01182.1.g00170.1.am.mk, Zpz_sc01184.1.g00010.1.sm.mk, Zpz_sc01184.1.g00060.1.am.mkhc, Zpz_sc01184.1.g00070.1.sm.mk, Zpz_sc01185.1.g00040.1.sm.mk, Zpz_sc01185.1.g00220.1.sm.mkhc, Zpz_sc01185.1.g00240.1.sm.mkhc, Zpz_sc01185.1.g00260.1.sm.mk, Zpz_sc01186.1.g00020.1.am.mk, Zpz_sc01186.1.g00040.1.sm.mk, Zpz_sc01186.1.g00140.1.sm.mk, Zpz_sc01187.1.g00020.1.sm.mk,
Zpz_sc01187.1.g00070.1.am.mkhc, Zpz_sc01188.1.g00020.1.sm.mk, Zpz_sc01188.1.g00140.1.sm.mkhc, Zpz_sc01188.1.g00160.1.am.mk, Zpz_sc01188.1.g00170.1.am.mk, Zpz_sc01189.1.g00070.1.sm.mk, Zpz_sc01189.1.g00080.1.sm.mkhc, Zpz_sc01189.1.g00210.1.am.mk, Zpz_sc01189.1.g00220.1.am.mk, Zpz_sc01189.1.g00230.1.sm.mkhc, Zpz_sc01189.1.g00240.1.am.mkhc, Zpz_sc01189.1.g00250.1.am.mk, Zpz_sc01190.1.g00180.1.am.mk, Zpz_sc01190.1.g00210.1.am.mk, Zpz_sc01190.1.g00220.1.am.mk, Zpz_sc01190.1.g00260.1.am.mk, Zpz_sc01190.1.g00270.1.am.mk, Zpz_sc01190.1.g00280.1.sm.mkhc, Zpz_sc01192.1.g00070.1.am.mk, Zpz_sc01192.1.g00080.1.am.mk, Zpz_sc01192.1.g00210.1.sm.mkhc, Zpz_sc01192.1.g00230.1.sm.mkhc, Zpz_sc01192.1.g00240.1.sm.mk, Zpz_sc01194.1.g00010.1.sm.mkhc, Zpz_sc01194.1.g00020.1.sm.mk,
Zpz_sc01194.1.g00110.1.am.mk, Zpz_sc01195.1.g00040.1.am.mkhc, Zpz_sc01196.1.g00020.1.am.mk, Zpz_sc01196.1.g00270.1.am.mk, Zpz_sc01197.1.g00070.1.am.mk, Zpz_sc01197.1.g00080.1.sm.mkhc, Zpz_sc01197.1.g00130.1.am.mk, Zpz_sc01198.1.g00110.1.am.mk, Zpz_sc01198.1.g00120.1.am.mk, Zpz_sc01198.1.g00130.1.am.mk, Zpz_sc01198.1.g00180.1.sm.mk, Zpz_sc01200.1.g00040.1.am.mk, Zpz_sc01200.1.g00080.1.es.mkhc, Zpz_sc01200.1.g00100.1.sm.mkhc, Zpz_sc01201.1.g00030.1.sm.mkhc, Zpz_sc01201.1.g00090.1.am.mk, Zpz_sc01201.1.g00100.1.sm.mk, Zpz_sc01201.1.g00120.1.sm.mkhc, Zpz_sc01201.1.g00140.1.sm.mk, Zpz_sc01201.1.g00200.1.sm.mkhc, Zpz_sc01202.1.g00020.1.sm.mkhc, Zpz_sc01202.1.g00110.1.sm.mkhc, Zpz_sc01202.1.g00120.1.sm.mk, Zpz_sc01202.1.g00130.1.sm.mkhc, Zpz_sc01202.1.g00140.1.am.mkhc,
Zpz_sc01202.1.g00150.1.am.mk, Zpz_sc01202.1.g00220.1.am.mk, Zpz_sc01202.1.g00230.1.am.mkhc, Zpz_sc01203.1.g00080.1.am.mk, Zpz_sc01203.1.g00100.1.sm.mkhc, Zpz_sc01203.1.g00120.1.sm.mk, Zpz_sc01204.1.g00100.1.sm.mk, Zpz_sc01205.1.g00070.1.sm.mk, Zpz_sc01205.1.g00170.1.sm.mk, Zpz_sc01205.1.g00250.1.am.mk, Zpz_sc01206.1.g00010.1.am.mk, Zpz_sc01207.1.g00120.1.am.mk, Zpz_sc01208.1.g00070.1.sm.mk, Zpz_sc01209.1.g00020.1.am.mk, Zpz_sc01210.1.g00030.1.am.mkhc, Zpz_sc01210.1.g00090.1.sm.mk, Zpz_sc01210.1.g00140.1.am.mk, Zpz_sc01210.1.g00150.1.sm.mkhc, Zpz_sc01210.1.g00220.1.am.mk, Zpz_sc01210.1.g00230.1.am.mk, Zpz_sc01211.1.g00080.1.sm.mkhc, Zpz_sc01211.1.g00110.1.sm.mk, Zpz_sc01211.1.g00270.1.am.mk, Zpz_sc01211.1.g00280.1.es.mkhc, Zpz_sc01212.1.g00010.1.sm.mkhc,
Zpz_sc01212.1.g00030.1.sm.mk, Zpz_sc01212.1.g00160.1.sm.mkhc, Zpz_sc01212.1.g00210.1.sm.mk, Zpz_sc01212.1.g00230.1.am.mk, Zpz_sc01213.1.g00010.1.am.mk, Zpz_sc01213.1.g00120.1.am.mk, Zpz_sc01214.1.g00040.1.am.mk, Zpz_sc01216.1.g00040.1.sm.mkhc, Zpz_sc01216.1.g00050.1.sm.mk, Zpz_sc01216.1.g00060.1.sm.mkhc, Zpz_sc01216.1.g00120.1.am.mk, Zpz_sc01216.1.g00190.1.sm.mk, Zpz_sc01217.1.g00010.1.sm.mkhc, Zpz_sc01217.1.g00020.1.sm.mk, Zpz_sc01217.1.g00030.1.sm.mk, Zpz_sc01217.1.g00080.1.sm.mkhc, Zpz_sc01217.1.g00090.1.am.mk, Zpz_sc01218.1.g00050.1.sm.mk, Zpz_sc01218.1.g00070.1.sm.mk, Zpz_sc01218.1.g00080.1.am.mk, Zpz_sc01218.1.g00120.1.am.mkhc, Zpz_sc01218.1.g00130.1.am.mk, Zpz_sc01218.1.g00140.1.am.mkhc, Zpz_sc01218.1.g00180.1.sm.mk, Zpz_sc01218.1.g00310.1.sm.mk,
Zpz_sc01219.1.g00080.1.sm.mk, Zpz_sc01220.1.g00070.1.am.mk, Zpz_sc01220.1.g00150.1.am.mk, Zpz_sc01220.1.g00190.1.sm.mk, Zpz_sc01220.1.g00200.1.sm.mk, Zpz_sc01220.1.g00210.1.sm.mk, Zpz_sc01221.1.g00040.1.sm.mkhc, Zpz_sc01221.1.g00070.1.sm.mk, Zpz_sc01221.1.g00100.1.sm.mkhc, Zpz_sc01221.1.g00220.1.sm.mk, Zpz_sc01222.1.g00010.1.sm.mkhc, Zpz_sc01222.1.g00040.1.sm.mkhc, Zpz_sc01222.1.g00050.1.am.mk, Zpz_sc01222.1.g00060.1.sm.mkhc, Zpz_sc01222.1.g00190.1.sm.mkhc, Zpz_sc01223.1.g00080.1.sm.mkhc, Zpz_sc01223.1.g00090.1.sm.mk, Zpz_sc01223.1.g00100.1.sm.mk, Zpz_sc01223.1.g00110.1.am.mk, Zpz_sc01224.1.g00130.1.am.mk, Zpz_sc01224.1.g00160.1.am.mk, Zpz_sc01224.1.g00170.1.sm.mkhc, Zpz_sc01224.1.g00190.1.sm.mk, Zpz_sc01224.1.g00200.1.am.mk, Zpz_sc01224.1.g00260.1.sm.mkhc,
Zpz_sc01225.1.g00010.1.am.mk, Zpz_sc01225.1.g00140.1.sm.mkhc, Zpz_sc01226.1.g00030.1.am.mk, Zpz_sc01226.1.g00070.1.sm.mk, Zpz_sc01226.1.g00080.1.sm.mk, Zpz_sc01228.1.g00020.1.am.mk, Zpz_sc01228.1.g00030.1.sm.mk, Zpz_sc01228.1.g00180.1.sm.mk, Zpz_sc01229.1.g00090.1.am.mk, Zpz_sc01229.1.g00130.1.am.mk, Zpz_sc01229.1.g00160.1.sm.mk, Zpz_sc01229.1.g00180.1.am.mk, Zpz_sc01230.1.g00040.1.am.mk, Zpz_sc01230.1.g00050.1.am.mk, Zpz_sc01230.1.g00100.1.am.mkhc, Zpz_sc01230.1.g00150.1.sm.mkhc, Zpz_sc01230.1.g00160.1.sm.mk, Zpz_sc01230.1.g00190.1.sm.mkhc, Zpz_sc01230.1.g00220.1.am.mkhc, Zpz_sc01230.1.g00240.1.am.mk, Zpz_sc01231.1.g00020.1.sm.mk, Zpz_sc01231.1.g00030.1.sm.mkhc, Zpz_sc01232.1.g00080.1.am.mk, Zpz_sc01233.1.g00030.1.sm.mk, Zpz_sc01233.1.g00050.1.sm.mk,
Zpz_sc01235.1.g00070.1.sm.mkhc, Zpz_sc01236.1.g00080.1.am.mk, Zpz_sc01236.1.g00090.1.sm.mkhc, Zpz_sc01236.1.g00100.1.am.mk, Zpz_sc01237.1.g00030.1.am.mk, Zpz_sc01237.1.g00060.1.sm.mkhc, Zpz_sc01238.1.g00020.1.sm.mkhc, Zpz_sc01238.1.g00060.1.sm.mkhc, Zpz_sc01238.1.g00110.1.sm.mk, Zpz_sc01239.1.g00010.1.sm.mk, Zpz_sc01239.1.g00050.1.am.mkhc, Zpz_sc01239.1.g00080.1.sm.mkhc, Zpz_sc01240.1.g00100.1.sm.mk, Zpz_sc01240.1.g00110.1.sm.mk, Zpz_sc01240.1.g00120.1.sm.mkhc, Zpz_sc01240.1.g00130.1.sm.mk, Zpz_sc01241.1.g00040.1.am.mkhc, Zpz_sc01241.1.g00100.1.am.mk, Zpz_sc01241.1.g00240.1.sm.mkhc, Zpz_sc01243.1.g00010.1.am.mk, Zpz_sc01243.1.g00040.1.am.mk, Zpz_sc01243.1.g00050.1.am.mk, Zpz_sc01244.1.g00030.1.am.mk, Zpz_sc01244.1.g00070.1.am.mk, Zpz_sc01244.1.g00080.1.am.mk,
Zpz_sc01245.1.g00070.1.am.mk, Zpz_sc01245.1.g00080.1.sm.mk, Zpz_sc01245.1.g00100.1.am.mk, Zpz_sc01245.1.g00140.1.sm.mkhc, Zpz_sc01245.1.g00150.1.sm.mkhc, Zpz_sc01245.1.g00230.1.sm.mkhc, Zpz_sc01246.1.g00010.1.sm.mk, Zpz_sc01246.1.g00100.1.am.mk, Zpz_sc01247.1.g00010.1.am.mk, Zpz_sc01247.1.g00080.1.sm.mkhc, Zpz_sc01247.1.g00120.1.sm.mkhc, Zpz_sc01247.1.g00160.1.sm.mk, Zpz_sc01248.1.g00040.1.am.mkhc, Zpz_sc01248.1.g00060.1.am.mk, Zpz_sc01248.1.g00070.1.sm.mk, Zpz_sc01248.1.g00160.1.am.mk, Zpz_sc01248.1.g00180.1.sm.mkhc, Zpz_sc01248.1.g00260.1.am.mk, Zpz_sc01249.1.g00010.1.am.mk, Zpz_sc01249.1.g00040.1.sm.mk, Zpz_sc01249.1.g00120.1.am.mk, Zpz_sc01249.1.g00130.1.am.mk, Zpz_sc01249.1.g00150.1.am.mk, Zpz_sc01249.1.g00160.1.am.mk, Zpz_sc01250.1.g00090.1.sm.mkhc,
Zpz_sc01250.1.g00100.1.am.mk, Zpz_sc01250.1.g00210.1.sm.mk, Zpz_sc01250.1.g00230.1.sm.mk, Zpz_sc01251.1.g00110.1.sm.mkhc, Zpz_sc01251.1.g00130.1.sm.mkhc, Zpz_sc01251.1.g00140.1.am.mk, Zpz_sc01251.1.g00150.1.am.mkhc, Zpz_sc01251.1.g00210.1.am.mkhc, Zpz_sc01253.1.g00030.1.sm.mk, Zpz_sc01253.1.g00120.1.am.mkhc, Zpz_sc01253.1.g00230.1.sm.mkhc, Zpz_sc01254.1.g00050.1.sm.mk, Zpz_sc01254.1.g00110.1.am.mk, Zpz_sc01254.1.g00120.1.sm.mk, Zpz_sc01254.1.g00140.1.am.mk, Zpz_sc01254.1.g00160.1.am.mk, Zpz_sc01254.1.g00190.1.am.mk, Zpz_sc01255.1.g00010.1.am.mk, Zpz_sc01255.1.g00020.1.sm.mkhc, Zpz_sc01255.1.g00070.1.sm.mk, Zpz_sc01256.1.g00060.1.sm.mkhc, Zpz_sc01256.1.g00090.1.sm.mkhc, Zpz_sc01256.1.g00100.1.sm.mkhc, Zpz_sc01256.1.g00160.1.sm.mkhc, Zpz_sc01256.1.g00170.1.sm.mk
